One subsystem of Pdigitatum (Penicillium-GEMs), a genome-scale metabolic model of Penicillium digitatum: 3 reactions and 3 genes.
The model file names no subsystems; reactions are grouped by the subsystem or pathway that their identifiers have in BiGG, VMH, KEGG or MetaCyc, so a group may be only a fragment of its pathway.

1. no name GLU6PDEHYDROG-ENZRXN
   D-glucopyranose 6-phosphate + NADP+ → H+ + NADPH + 6-phospho D-glucono-1,5-lactone  (CCO-CYTOSOL)
   Genes: 4957

2. no name 6PGLUCONOLACT-ENZRXN
   H2O + 6-phospho D-glucono-1,5-lactone → H+ + D-gluconate 6-phosphate  (CCO-CYTOSOL)
   Genes: 2970

3. no name 6PGLUCONDEHYDROG-ENZRXN
   D-gluconate 6-phosphate + NADP+ → CO2 + NADPH + D-ribulose 5-phosphate  (CCO-CYTOSOL)
   Genes: 8603

Genes: 8603, 2970, 4957

Subsystem: pentose phosphate pathway (oxidative branch) I